MapMan bin: Protein homeostasis > proteolysis > metallopeptidase activities > aminopeptidase activities > M1-class neutral/aromatic-hydroxyl amino acid aminopeptidase
Species: Asparagus officinalis
Database: MapMan bin assignment (PLAZA 5.0)
Identifier: 19.4.5.6.5
Parent bin: Protein homeostasis > proteolysis > metallopeptidase activities > aminopeptidase activities

Genes assigned to this bin (4):
evm.TU.AsparagusV1_01.2289.V1.1, evm.TU.AsparagusV1_04.1863.V1.1, evm.TU.AsparagusV1_08.3435.V1.1, evm.TU.AsparagusV1_08.539.V1.1
